Pathway: xanthinuria pathway
Species: Ictidomys tridecemlineatus
Database: Rat Genome Database Pathway Ontology annotations
Description: Xanthinuria is a rare genetic disorder due to alterations in the purine metabolic pathway causing accumulation of xanthine and resulting in a range of symptoms. There are two types of disorders with similar clinical manifestations.
Identifier: PW:0001590
Synonyms: xanthine dehydrogenase deficiency pathway; xanthinuria disease pathway
Parent terms: is a inborn error of purine-pyrimidine metabolism pathway
Child terms with annotated genes: xanthinuria  type I pathway (37); xanthinuria type II pathway (37)
Evidence codes: ISO sequence orthology

Genes annotated directly: ISO from SMPDB (37):
Ada, Adcy10, Adsl, Adss2, Ak1, Ampd1, Aprt, Atad1, Atic, Dguok, Entpd5, Entpd8, Gart, Gda, Gmpr, Gmps, Gucy1a2, Gucy1b1, Guk1, Hprt1, Impdh1, Itpa, Nme6, Nt5c2, Nudt2,
Nudt5, Paics, Pde10a, Pde4d, Pfas, Pnp, Ppat, Prps1l1, Rrm1, Rrm2, Txn, Xdh
